A KEGG organism pathway
Organism: Xanthomonas phaseoli (Prokaryotes > Bacteria > other Gammaproteobacteria > Xanthomonas)
Genes are placed on KEGG's reference pathway by orthology. The organism may not use every step.

[Genes]
- htpG (XppCFBP6546_00440): molecular chaperone HtpG [K04079]
- XppCFBP6546P_05145 (XppCFBP6546_05145): ATP-binding protein [K04079]
- XppCFBP6546P_05815 (XppCFBP6546_05815): Hsp20/alpha crystallin family protein [K13993]

Name of this pathway: Protein processing in endoplasmic reticulum - Xanthomonas phaseoli
KEGG pathway xph04141
Class: Genetic Information Processing > Folding, sorting and degradation
